Organism: Vanilla planifolia
Source: MapMan bin assignment (PLAZA 5.0)

Genes assigned to this bin (1):
- HPP92_013736

MapMan bin: Cellular respiration > tricarboxylic acid cycle > fumarase
Identifier: 2.3.7
Parent bin: Cellular respiration > tricarboxylic acid cycle
